Organism: Algibacter pectinivorans. Proteins placed by automatic annotation (unreviewed entries).

Sub-pathway: L-threonine from L-aspartate
Step 1 of 5: aspartate kinase (EC 2.7.2.4). Genes: SAMN04487987_10224 (A0A1I1NDP7), SAMN04487987_102457 (A0A1I1NUZ0)
  L-aspartate + ATP = 4-phospho-L-aspartate + ADP [RHEA:23776]
Step 1 of 5: aspartate kinase (EC 2.7.2.4); homoserine dehydrogenase (EC 1.1.1.3). Genes: SAMN04487987_10481 (A0A1I1PN66), SAMN04487987_11283 (A0A1I1S8V8)
  L-aspartate + ATP = 4-phospho-L-aspartate + ADP [RHEA:23776]
  L-homoserine + NAD(+) = L-aspartate 4-semialdehyde + NADH + H(+) [RHEA:15757]
  L-homoserine + NADP(+) = L-aspartate 4-semialdehyde + NADPH + H(+) [RHEA:15761]
Step 2 of 5: aspartate-semialdehyde dehydrogenase (EC 1.2.1.11). Genes: asd (SAMN04487987_102339, A0A1I1NJ01)
  L-aspartate 4-semialdehyde + phosphate + NADP(+) = 4-phospho-L-aspartate + NADPH + H(+) [RHEA:24284]
Step 4 of 5: homoserine kinase (EC 2.7.1.39). Genes: thrB (SAMN04487987_11284, A0A1I1S1T9)
  L-homoserine + ATP = O-phospho-L-homoserine + ADP + H(+) [RHEA:13985]
Step 5 of 5: threonine synthase (EC 4.2.3.1). Genes: SAMN04487987_11286 (A0A1I1S1C9)
  O-phospho-L-homoserine + H2O = L-threonine + phosphate [RHEA:10840]

Pathway: L-threonine biosynthesis (amino-acid biosynthesis) in Algibacter pectinivorans.
